Organism: Mus musculus (translated from human by orthology)

Regulation collected from pathway and interaction resources:
1. Phosphorylation at Tyr284 by Src [dbPTM; PMID 15308621, 16472662, 17389395, 19369195, 20333297, 20623637, 20979614, 21169560, 21309750]; Fyn [HPRD, KEA; PMID 14506255, 17389395, 16472662]; [this gene product] [SIGNOR; PMID 14506255, 16472662]; Csnk1a1 [KEA; PMID 14506255]
2. Phosphorylation at Tyr650 by Pdgfrb [PhosphoSite, SIGNOR; PMID 25257795]
3. Phosphorylation at Tyr874 by Src [SIGNOR; PMID 36178070]; Bmx [PhosphoSite]
4. Phosphorylation at Tyr875 by Src [SIGNOR; PMID 36178070]; Bmx [PhosphoSite]

Target: Tnk2
Identifier: O54967
Protein name: Activated CDC42 kinase 1